MapMan bin: RNA processing > organelle machinery > RNA modification > C-to-U RNA editing > RNA editing factor (ORRM)
Species: Helianthus annuus
Database: MapMan bin assignment (PLAZA 5.0)
Identifier: 16.11.3.3.2
Parent bin: RNA processing > organelle machinery > RNA modification > C-to-U RNA editing

Genes assigned to this bin (11):
- HanXRQChr02g0058751
- HanXRQChr03g0076201
- HanXRQChr04g0119371
- HanXRQChr07g0185611
- HanXRQChr08g0217801
- HanXRQChr08g0217811
- HanXRQChr09g0270241
- HanXRQChr09g0271991
- HanXRQChr13g0407561
- HanXRQChr16g0502461
- HanXRQChr16g0530121
